Galactose metabolism - Methylocaldum szegediense
KEGG pathway msze00052
Organism: Methylocaldum szegediense (Prokaryotes > Bacteria > other Gammaproteobacteria > Methylocaldum)
The steps and any description are KEGG's general ones. This genome's genes are matched to them by orthology.
Class: Metabolism > Carbohydrate metabolism

## Reactions
- UDP-alpha-D-galactose <=> UDP-glucose. UDP-glucose <=> UDP-alpha-D-galactose (R00291, EC 5.1.3.2). Catalysed by UDP-glucose 4-epimerase: exoB (MSZNOR_4090).
- D-Tagatose 6-phosphate <=> D-Tagatose 1,6-bisphosphate. D-Tagatose 6-phosphate + ATP <=> D-Tagatose 1,6-bisphosphate + ADP (R03236, EC 2.7.1.11). Catalysed by ATP-dependent phosphofructokinase / diphosphate-dependent phosphofructokinase: pfp (MSZNOR_2555).
- alpha-D-Glucose <=> alpha-D-Glucose 6-phosphate. ATP + alpha-D-Glucose <=> ADP + alpha-D-Glucose 6-phosphate (R01786, EC 2.7.1.2). Catalysed by glucokinase: glk (MSZNOR_3612).
- D-Glucose 1-phosphate <=> UDP-glucose. UTP + D-Glucose 1-phosphate <=> Diphosphate + UDP-glucose (R00289, EC 2.7.7.9). Catalysed by UTP--glucose-1-phosphate uridylyltransferase: galU (MSZNOR_3546).
- D-Glucose 1-phosphate <=> alpha-D-Glucose 6-phosphate (R00959, EC 5.4.2.2). Catalysed by phosphoglucomutase: pgm (MSZNOR_3405).

## Compounds on the reference map, across all species
UDP-glucose; D-Glucose; UDP-alpha-D-galactose; D-Fructose 6-phosphate; Sucrose; D-Fructose; D-Glucose 1-phosphate; Glycerone phosphate; Glycerol; D-Glyceraldehyde 3-phosphate; D-Galactose; myo-Inositol; D-Mannose; Lactose; alpha-D-Glucose; alpha-D-Galactose 1-phosphate; Raffinose; D-Glyceraldehyde; alpha-D-Glucose 6-phosphate; D-Sorbitol; D-Tagatose; D-Galactonate; alpha-D-Galactose; D-Tagatose 6-phosphate; D-Galactose 6-phosphate; N-Acetyl-D-galactosamine; 2-Dehydro-3-deoxy-D-galactonate; alpha-D-Galactosyl-(1->3)-1D-myo-inositol; 2-Dehydro-3-deoxy-6-phospho-D-galactonate; Stachyose; Galactitol; D-Galactosamine; D-Galactono-1,5-lactone; D-Galactono-1,4-lactone; UDP-alpha-D-galactofuranose; D-Tagatose 1,6-bisphosphate; Lactose 6'-phosphate; Melibiitol; Epimelibiose; 3-beta-D-Galactosyl-sn-glycerol; Melibiose; D-Gal alpha 1->6D-Gal alpha 1->6D-Glucose; Galactan; Galactitol 1-phosphate; N-Acetyl-D-galactosamine 6-phosphate; D-Galactosamine 6-phosphate

## Related pathways
- Glycolysis / Gluconeogenesis; Pentose phosphate pathway; Pentose and glucuronate interconversions; Fructose and mannose metabolism; Amino sugar and nucleotide sugar metabolism
